Organism: Allium sativum
Source: MapMan bin assignment (PLAZA 5.0)

Genes assigned to this bin (1):
- Asa4G00786

MapMan bin: RNA biosynthesis > organelle machinery > RNA polymerase activities > plastid-encoded RNA polymerase (PEP) complex > essential co-factor components > component PAP7/TAC14
Identifier: 15.6.1.2.2.7
Parent bin: RNA biosynthesis > organelle machinery > RNA polymerase activities > plastid-encoded RNA polymerase (PEP) complex > essential co-factor components
